Organism: Lapidilactobacillus dextrinicus LH506, genome GCF_008831385.1 (Bacilli); 8 of 11 orthologous groups of one pathway present.

- Cdd, Cytidine deaminase (COG0295; EC 3.5.4.5): LH506_RS05045 (WP_057755272.1, 131 aa)
- Upp, Uracil phosphoribosyltransferase (COG0035; EC 2.4.2.9): LH506_RS02220 (WP_057753798.1, 209 aa)
- PyrR, Uracil phosphoribosyltransferase (COG2065; EC 2.4.2.9): LH506_RS05405 (WP_057755075.1, 170 aa), LH506_RS05995 (WP_057754733.1, 180 aa)
- Udk, Uridine kinase (COG0572; EC 2.7.1.48): LH506_RS06415 (WP_057754327.1, 208 aa)
- DeoA, Thymidine phosphorylase (COG0213; EC 2.4.2.4): LH506_RS08545 (WP_057756943.1, 433 aa)
- NrdB, Ribonucleotide reductase beta subunit (COG0208; EC 1.17.4.1): LH506_RS08635 (WP_057757087.1, 321 aa)
- NrdA, Ribonucleotide reductase alpha subunit (COG0209; EC 1.17.4.1): LH506_RS08625 (WP_057757085.1, 721 aa)
- Tdk, Thymidine kinase (COG1435; EC 2.7.1.21): LH506_RS02195 (WP_057753810.1, 200 aa)
Not found in this genome: SsnA (COG0402), Udp (COG2820), URH1 (COG1957)

Pathway or system: Pyrimidine salvage.
